A KEGG organism pathway
Organism: Yersinia aleksiciae (Prokaryotes > Bacteria > Enterobacteria > Yersinia)
Projected from a reference pathway through KEGG orthologs, so not all of it need apply to this organism.

[Reaction sequence 1 (genes listed for only part of it)]
Step 1: Palmitoyl-CoA => trans-Hexadec-2-enoyl-CoA. Palmitoyl-CoA + FAD <=> trans-Hexadec-2-enoyl-CoA + FADH2 (R01279, EC 1.3.99.-). Catalysed by acyl-CoA dehydrogenase: fadE (ACZ76_13630).
Step 2: trans-Hexadec-2-enoyl-CoA <=> (S)-3-Hydroxyhexadecanoyl-CoA. (S)-3-Hydroxyhexadecanoyl-CoA <=> trans-Hexadec-2-enoyl-CoA + H2O (R04738, EC 4.2.1.17). Catalysed by 3-hydroxyacyl-CoA dehydrogenase / enoyl-CoA hydratase / 3-hydroxybutyryl-CoA epimerase: fadJ (ACZ76_02780); 3-hydroxyacyl-CoA dehydrogenase / enoyl-CoA hydratase / 3-hydroxybutyryl-CoA epimerase / enoyl-CoA isomerase: fadB (ACZ76_10570).
Step 3: (S)-3-Hydroxyhexadecanoyl-CoA <=> 3-Oxopalmitoyl-CoA. (S)-3-Hydroxyhexadecanoyl-CoA + NAD+ <=> 3-Oxopalmitoyl-CoA + NADH + H+ (R04737, EC 1.1.1.35). Catalysed by 3-hydroxyacyl-CoA dehydrogenase / enoyl-CoA hydratase / 3-hydroxybutyryl-CoA epimerase: fadJ; 3-hydroxyacyl-CoA dehydrogenase / enoyl-CoA hydratase / 3-hydroxybutyryl-CoA epimerase / enoyl-CoA isomerase: fadB.
Step 4: 3-Oxopalmitoyl-CoA <=> Tetradecanoyl-CoA + Acetyl-CoA. Tetradecanoyl-CoA + Acetyl-CoA <=> CoA + 3-Oxopalmitoyl-CoA (R03991, EC 2.3.1.16). Catalysed by acetyl-CoA acyltransferase: ACZ76_02785, fadA (ACZ76_10565).
Step 5: Tetradecanoyl-CoA => trans-Tetradec-2-enoyl-CoA. Tetradecanoyl-CoA + FAD <=> trans-Tetradec-2-enoyl-CoA + FADH2 (R03990, EC 1.3.99.-). Catalysed by acyl-CoA dehydrogenase: fadE.
Step 6: trans-Tetradec-2-enoyl-CoA <=> (S)-3-Hydroxytetradecanoyl-CoA. (S)-3-Hydroxytetradecanoyl-CoA <=> trans-Tetradec-2-enoyl-CoA + H2O (R04740, EC 4.2.1.17). Catalysed by 3-hydroxyacyl-CoA dehydrogenase / enoyl-CoA hydratase / 3-hydroxybutyryl-CoA epimerase: fadJ; 3-hydroxyacyl-CoA dehydrogenase / enoyl-CoA hydratase / 3-hydroxybutyryl-CoA epimerase / enoyl-CoA isomerase: fadB.
Step 7: (S)-3-Hydroxytetradecanoyl-CoA <=> 3-Oxotetradecanoyl-CoA. (S)-3-Hydroxytetradecanoyl-CoA + NAD+ <=> 3-Oxotetradecanoyl-CoA + NADH (R04739, EC 1.1.1.35). Catalysed by 3-hydroxyacyl-CoA dehydrogenase / enoyl-CoA hydratase / 3-hydroxybutyryl-CoA epimerase: fadJ; 3-hydroxyacyl-CoA dehydrogenase / enoyl-CoA hydratase / 3-hydroxybutyryl-CoA epimerase / enoyl-CoA isomerase: fadB.
Step 8: 3-Oxotetradecanoyl-CoA <=> Lauroyl-CoA + Acetyl-CoA. Lauroyl-CoA + Acetyl-CoA <=> CoA + 3-Oxotetradecanoyl-CoA (R03858, EC 2.3.1.16). Catalysed by acetyl-CoA acyltransferase: ACZ76_02785, fadA.
Step 9: Lauroyl-CoA => 2-trans-Dodecenoyl-CoA. Lauroyl-CoA + FAD <=> 2-trans-Dodecenoyl-CoA + FADH2 (R03857, EC 1.3.99.-). Catalysed by acyl-CoA dehydrogenase: fadE.
Step 10: 2-trans-Dodecenoyl-CoA <=> (S)-3-Hydroxydodecanoyl-CoA. (S)-3-Hydroxydodecanoyl-CoA <=> 2-trans-Dodecenoyl-CoA + H2O (R04170, EC 4.2.1.17). Catalysed by 3-hydroxyacyl-CoA dehydrogenase / enoyl-CoA hydratase / 3-hydroxybutyryl-CoA epimerase: fadJ; 3-hydroxyacyl-CoA dehydrogenase / enoyl-CoA hydratase / 3-hydroxybutyryl-CoA epimerase / enoyl-CoA isomerase: fadB.
Step 11: (S)-3-Hydroxydodecanoyl-CoA <=> 3-Oxododecanoyl-CoA. (S)-3-Hydroxydodecanoyl-CoA + NAD+ <=> 3-Oxododecanoyl-CoA + NADH + H+ (R04741, EC 1.1.1.35). Catalysed by 3-hydroxyacyl-CoA dehydrogenase / enoyl-CoA hydratase / 3-hydroxybutyryl-CoA epimerase: fadJ; 3-hydroxyacyl-CoA dehydrogenase / enoyl-CoA hydratase / 3-hydroxybutyryl-CoA epimerase / enoyl-CoA isomerase: fadB.
Step 12: 3-Oxododecanoyl-CoA <=> Decanoyl-CoA + Acetyl-CoA. Decanoyl-CoA + Acetyl-CoA <=> CoA + 3-Oxododecanoyl-CoA (R04742, EC 2.3.1.16). Catalysed by acetyl-CoA acyltransferase: ACZ76_02785, fadA.
Step 13: Decanoyl-CoA => trans-Dec-2-enoyl-CoA. Decanoyl-CoA + FAD <=> trans-Dec-2-enoyl-CoA + FADH2 (R04754, EC 1.3.99.-). Catalysed by acyl-CoA dehydrogenase: fadE.
Step 14: trans-Dec-2-enoyl-CoA <=> (S)-Hydroxydecanoyl-CoA. (S)-Hydroxydecanoyl-CoA <=> trans-Dec-2-enoyl-CoA + H2O (R04744, EC 4.2.1.17). Catalysed by 3-hydroxyacyl-CoA dehydrogenase / enoyl-CoA hydratase / 3-hydroxybutyryl-CoA epimerase: fadJ; 3-hydroxyacyl-CoA dehydrogenase / enoyl-CoA hydratase / 3-hydroxybutyryl-CoA epimerase / enoyl-CoA isomerase: fadB.
Step 15: (S)-Hydroxydecanoyl-CoA <=> 3-Oxodecanoyl-CoA. Reaction R04743. No gene is listed for this step.
Step 16: 3-Oxodecanoyl-CoA <=> Octanoyl-CoA + Acetyl-CoA. Octanoyl-CoA + Acetyl-CoA <=> CoA + 3-Oxodecanoyl-CoA (R03778, EC 2.3.1.16). Catalysed by acetyl-CoA acyltransferase: ACZ76_02785, fadA.
Step 17: Octanoyl-CoA => trans-Oct-2-enoyl-CoA. Octanoyl-CoA + FAD <=> trans-Oct-2-enoyl-CoA + FADH2 (R03777, EC 1.3.99.-). Catalysed by acyl-CoA dehydrogenase: fadE.
Step 18: trans-Oct-2-enoyl-CoA <=> (S)-3-Hydroxyoctanoyl-CoA. (S)-3-Hydroxyoctanoyl-CoA <=> trans-Oct-2-enoyl-CoA + H2O (R04746, EC 4.2.1.17). Catalysed by 3-hydroxyacyl-CoA dehydrogenase / enoyl-CoA hydratase / 3-hydroxybutyryl-CoA epimerase: fadJ; 3-hydroxyacyl-CoA dehydrogenase / enoyl-CoA hydratase / 3-hydroxybutyryl-CoA epimerase / enoyl-CoA isomerase: fadB.
Step 19: (S)-3-Hydroxyoctanoyl-CoA <=> 3-Oxooctanoyl-CoA. (S)-3-Hydroxyoctanoyl-CoA + NAD+ <=> 3-Oxooctanoyl-CoA + NADH + H+ (R04745, EC 1.1.1.35). Catalysed by 3-hydroxyacyl-CoA dehydrogenase / enoyl-CoA hydratase / 3-hydroxybutyryl-CoA epimerase: fadJ; 3-hydroxyacyl-CoA dehydrogenase / enoyl-CoA hydratase / 3-hydroxybutyryl-CoA epimerase / enoyl-CoA isomerase: fadB.
Step 20: 3-Oxooctanoyl-CoA <=> Hexanoyl-CoA + Acetyl-CoA. Hexanoyl-CoA + Acetyl-CoA <=> CoA + 3-Oxooctanoyl-CoA (R04747, EC 2.3.1.16). Catalysed by acetyl-CoA acyltransferase: ACZ76_02785, fadA.
Step 21: Hexanoyl-CoA => trans-Hex-2-enoyl-CoA. Hexanoyl-CoA + FAD <=> trans-Hex-2-enoyl-CoA + FADH2 (R04751, EC 1.3.99.-). Catalysed by acyl-CoA dehydrogenase: fadE.
Step 22: trans-Hex-2-enoyl-CoA <=> (S)-Hydroxyhexanoyl-CoA. (S)-Hydroxyhexanoyl-CoA <=> trans-Hex-2-enoyl-CoA + H2O (R04749, EC 4.2.1.17). Catalysed by 3-hydroxyacyl-CoA dehydrogenase / enoyl-CoA hydratase / 3-hydroxybutyryl-CoA epimerase: fadJ; 3-hydroxyacyl-CoA dehydrogenase / enoyl-CoA hydratase / 3-hydroxybutyryl-CoA epimerase / enoyl-CoA isomerase: fadB.
Step 23: (S)-Hydroxyhexanoyl-CoA <=> 3-Oxohexanoyl-CoA. (S)-Hydroxyhexanoyl-CoA + NAD+ <=> 3-Oxohexanoyl-CoA + NADH + H+ (R04748, EC 1.1.1.35). Catalysed by 3-hydroxyacyl-CoA dehydrogenase / enoyl-CoA hydratase / 3-hydroxybutyryl-CoA epimerase: fadJ; 3-hydroxyacyl-CoA dehydrogenase / enoyl-CoA hydratase / 3-hydroxybutyryl-CoA epimerase / enoyl-CoA isomerase: fadB.
Step 24: 3-Oxohexanoyl-CoA <=> Butanoyl-CoA + Acetyl-CoA. Acetyl-CoA + Butanoyl-CoA <=> CoA + 3-Oxohexanoyl-CoA (R01177, EC 2.3.1.16). Catalysed by acetyl-CoA acyltransferase: ACZ76_02785, fadA.
Step 25: Butanoyl-CoA => Crotonoyl-CoA. Butanoyl-CoA + FAD <=> FADH2 + Crotonoyl-CoA (R01175, EC 1.3.99.-). Catalysed by acyl-CoA dehydrogenase: fadE.
Step 26: Crotonoyl-CoA <=> (S)-3-Hydroxybutanoyl-CoA. (S)-3-Hydroxybutanoyl-CoA <=> Crotonoyl-CoA + H2O (R03026, EC 4.2.1.17). Catalysed by 3-hydroxyacyl-CoA dehydrogenase / enoyl-CoA hydratase / 3-hydroxybutyryl-CoA epimerase: fadJ; 3-hydroxyacyl-CoA dehydrogenase / enoyl-CoA hydratase / 3-hydroxybutyryl-CoA epimerase / enoyl-CoA isomerase: fadB.
Step 27: (S)-3-Hydroxybutanoyl-CoA <=> Acetoacetyl-CoA. (S)-3-Hydroxybutanoyl-CoA + NAD+ <=> Acetoacetyl-CoA + NADH + H+ (R01975, EC 1.1.1.35). Catalysed by 3-hydroxyacyl-CoA dehydrogenase / enoyl-CoA hydratase / 3-hydroxybutyryl-CoA epimerase: fadJ; 3-hydroxyacyl-CoA dehydrogenase / enoyl-CoA hydratase / 3-hydroxybutyryl-CoA epimerase / enoyl-CoA isomerase: fadB.
Step 28: Acetoacetyl-CoA <=> Acetyl-CoA. 2 Acetyl-CoA <=> CoA + Acetoacetyl-CoA (R00238, EC 2.3.1.16). Catalysed by acetyl-CoA acyltransferase: ACZ76_02785, fadA.

[Further reactions]
Hexadecanoic acid <=> Palmitoyl-CoA. ATP + Hexadecanoic acid + CoA <=> AMP + Palmitoyl-CoA + Diphosphate (R01280, EC 6.2.1.3). Catalysed by long-chain-fatty-acid---CoA ligase: ACZ76_12400.
(S)-3-Hydroxybutanoyl-CoA <=> (R)-3-Hydroxybutanoyl-CoA (R03276, EC 5.1.2.3). Catalysed by 3-hydroxyacyl-CoA dehydrogenase / enoyl-CoA hydratase / 3-hydroxybutyryl-CoA epimerase: fadJ; 3-hydroxyacyl-CoA dehydrogenase / enoyl-CoA hydratase / 3-hydroxybutyryl-CoA epimerase / enoyl-CoA isomerase: fadB.
Acyl-carrier protein + Long-chain fatty acid <=> Long-chain acyl-[acyl-carrier protein]. ATP + Long-chain fatty acid + Acyl-carrier protein <=> AMP + Diphosphate + Long-chain acyl-[acyl-carrier protein] (R01406, EC 6.2.1.20). Catalysed by acyl-[acyl-carrier-protein]-phospholipid O-acyltransferase / long-chain-fatty-acid--[acyl-carrier-protein] ligase: ACZ76_04865.
cis,cis-3,6-Dodecadienoyl-CoA <=> trans,cis-Lauro-2,6-dienoyl-CoA (R04756, EC 5.3.3.8). Catalysed by 3-hydroxyacyl-CoA dehydrogenase / enoyl-CoA hydratase / 3-hydroxybutyryl-CoA epimerase / enoyl-CoA isomerase: fadB.
Primary alcohol <=> Aldehyde. Primary alcohol + NAD+ <=> Aldehyde + NADH + H+ (R00623, EC 1.1.1.1). Catalysed by S-(hydroxymethyl)glutathione dehydrogenase / alcohol dehydrogenase: ACZ76_02135.

The pathway described above: Fatty acid degradation - Yersinia aleksiciae
KEGG pathway yak00071
Class: Metabolism > Lipid metabolism

[Modules complete in this genome]
beta-Oxidation, acyl-CoA synthesis (M00086)
beta-Oxidation (M00087)
